AGORA2 Bacillus velezensis L H15: Tryptophan metabolism
Organism: Bacillus velezensis L H15
9 reactions and 10 genes.

1. Acetyl Coenzyme A C-Acetyltransferase (ACACT1r), EC 2.3.1.9
   2 Acetyl-CoA ⇌ Acetoacetyl-CoA + CoA  (cytosol)
   Genes: Bacillus_velezensis_L_H15__.RAST.CDS.2341 or (Bacillus_velezensis_L_H15__.RAST.CDS.993 or Bacillus_velezensis_L_H15__.RAST.CDS.3087) or (Bacillus_velezensis_L_H15__.RAST.CDS.993 or Bacillus_velezensis_L_H15__.RAST.CDS.3087)
   Rhea 21039; KEGG R00238; MetaNetX MNXR95194

2. anthranilate synthase (ANS), EC 4.1.3.27
   chorismate + L-glutamine → anthranilate + L-glutamate + H+ + Pyruvate  (cytosol)
   Genes: Bacillus_velezensis_L_H15__.RAST.CDS.2175 and Bacillus_velezensis_L_H15__.RAST.CDS.71
   MetaNetX MNXR32743

3. anthranilate phosphoribosyltransferase (ANPRT), EC 2.4.2.18
   anthranilate + 5-Phospho-alpha-D-ribose 1-diphosphate → Diphosphate + N-(5-Phospho-D-ribosyl)anthranilate  (cytosol)
   Genes: Bacillus_velezensis_L_H15__.RAST.CDS.2174
   MetaNetX MNXR68365

4. phosphoribosylanthranilate isomerase (PRAI), EC 5.3.1.24
   N-(5-Phospho-D-ribosyl)anthranilate ⇌ 1-(2-Carboxyphenylamino)-1-deoxy-D-ribulose 5-phosphate  (cytosol)
   Genes: Bacillus_velezensis_L_H15__.RAST.CDS.2172
   MetaNetX MNXR4422

5. indole-3-glycerol-phosphate synthase (IGPS), EC 4.1.1.48
   1-(2-Carboxyphenylamino)-1-deoxy-D-ribulose 5-phosphate + H+ → C-(3-Indolyl)-glycerol 3-phosphate + CO2 + H2O  (cytosol)
   Genes: Bacillus_velezensis_L_H15__.RAST.CDS.2173
   MetaNetX MNXR3091

6. tryptophan synthase (indoleglycerol phosphate) (TRPS1), EC 4.2.1.20
   C-(3-Indolyl)-glycerol 3-phosphate + L-serine → Glyceraldehyde 3-phosphate + H2O + L-tryptophan  (cytosol)
   Genes: Bacillus_velezensis_L_H15__.RAST.CDS.2171 and Bacillus_velezensis_L_H15__.RAST.CDS.2170
   MetaNetX MNXR7565

7. (1S,2R)-1-C-(indol-3-yl)glycerol 3-phosphate (TRPS3r), EC 4.2.1.20
   C-(3-Indolyl)-glycerol 3-phosphate ⇌ Glyceraldehyde 3-phosphate + Indole  (cytosol)
   Genes: Bacillus_velezensis_L_H15__.RAST.CDS.2171 and Bacillus_velezensis_L_H15__.RAST.CDS.2170
   MetaNetX MNXR9546

8. tryptophan synthase (indole) (TRPS2), EC 4.2.1.122, 4.2.1.20
   Indole + L-serine → H2O + L-tryptophan  (cytosol)
   Genes: Bacillus_velezensis_L_H15__.RAST.CDS.2170 and Bacillus_velezensis_L_H15__.RAST.CDS.2171

9. anthranilate synthase 2 (ANS2), EC 4.1.3.27
   chorismate + Ammonium → anthranilate + H2O + H+ + Pyruvate  (cytosol)
   Genes: Bacillus_velezensis_L_H15__.RAST.CDS.2175 and Bacillus_velezensis_L_H15__.RAST.CDS.71
   MetaNetX MNXR81688